Organism: Cyanidioschyzon merolae
Source: MapMan bin assignment (Mercator4 X4, Ensembl Plants 39)

Genes assigned to this bin (1):
- CYME_CMJ110C (60S ribosomal protein L15)

MapMan bin: Protein biosynthesis > cytosolic ribosome > large subunit (LSU) > LSU proteome component > RPL15 component
Identifier: 17.1.1.1.16
Parent bin: Protein biosynthesis > cytosolic ribosome > large subunit (LSU) > LSU proteome component
